A KEGG organism pathway
Organism: Syngnathus scovelli (Gulf pipefish) (Eukaryotes > Animals > Fishes > other Teleostei)
Derived from the reference map by orthology, which does not show that the pathway is active here.

[Genes]
dctn1a (125966102): dynactin subunit 1a isoform X1 [K04648]
125980479: dynactin subunit 1 isoform X1 [K04648]
125968594: actin, cytoplasmic 1 [K05692]
actb2 (125983149): actin, cytoplasmic 2 [K05692]
myl1 (125973694): myosin light chain 1, skeletal muscle isoform [K05738]
tnnc1a (125988867): troponin C type 1a (slow) [K05865]
125989132: troponin C, slow skeletal and cardiac muscles-like [K05865]
125967459: tubulin alpha-1C chain-like [K07374]
125973667: tubulin alpha chain [K07374]
125973669: tubulin alpha chain-like [K07374]
125973670: tubulin alpha chain-like isoform X1 [K07374]
125973671: tubulin alpha chain-like [K07374]
125979494: tubulin alpha chain-like isoform X1 [K07374]
125987728: tubulin alpha chain-like [K07374]
125988281: tubulin alpha chain-like [K07374]
125988476: tubulin alpha-1A chain-like isoform X1 [K07374]
125988811: tubulin alpha-1B chain [K07374]
125988812: tubulin alpha-1A chain-like [K07374]
125991304: tubulin alpha chain-like [K07374]
125965711: tubulin beta-1 chain [K07375]
125965725: tubulin beta chain isoform X1 [K07375]
125968677: tubulin beta chain-like [K07375]
125968760: tubulin beta chain-like [K07375]
tubb5 (125975730): tubulin beta-5 chain [K07375]
tubb1 (125977499): tubulin beta chain-like isoform X1 [K07375]
125980930: tubulin beta-4B chain-like [K07375]
tubb4bl (125983866): tubulin beta-4B chain [K07375]
125984747: tubulin beta chain-like isoform X1 [K07375]
myo3b (125973362): myosin-IIIb isoform X1 [K08834; EC 2.7.11.1]
myo3a (125985783): myosin-IIIa isoform X1 [K08834; EC 2.7.11.1]
125974880: tropomyosin alpha-4 chain-like [K09290]
tpm2 (125979847): tropomyosin beta chain isoform X1 [K09290]
tpm3 (125987271): tropomyosin alpha-3 chain [K09290]
myl2a (125977049): myosin regulatory light chain 2a [K10351]
125968461: myosin-11-like isoform X1 [K10352]
125968465: myosin-9a [K10352]
125969270: myosin-10 isoform X1 [K10352]
125983580: myosin-11-like [K10352]
125984085: myosin-10-like isoform X1 [K10352]
125984086: myosin-9-like isoform X1 [K10352]
myo1ea (125966645): unconventional myosin-Ie isoform X1 [K10356]
myo1f (125968750): unconventional myosin-If isoform X1 [K10356]
125972820: unconventional myosin-Ic isoform X1 [K10356]
myo1b (125973489): unconventional myosin-Ib isoform X1 [K10356]
myo1eb (125975066): myosin IEb isoform X1 [K10356]
myo1hb (125979700): unconventional myosin-Ih [K10356]
125981873: unconventional myosin-Ic isoform X1 [K10356]
myo1g (125987347): unconventional myosin-Ig [K10356]
myo1d (125990986): unconventional myosin-Id [K10356]
myo1ha (125993763): unconventional myosin-Ih [K10356]
si:dkey-110c1.10 (125966353): unconventional myosin-Vb [K10357]
myo5aa (125967754): unconventional myosin-Va [K10357]
125970076: unconventional myosin-Va-like [K10357]
myo5c (125970077): unconventional myosin-Vc isoform X1 [K10357]
myo5b (125979481): unconventional myosin-Vb isoform X1 [K10357]
myo6b (125980729): myosin VIb isoform X1 [K10358]
125989812: myosin VIa isoform X1 [K10358]
myo7aa (125972895): myosin VIIAa isoform X1 [K10359]
125982545: myosin VIIa [K10359]
myo9aa (125967252): unconventional myosin-IXAa isoform X1 [K10360]
myo9bl (125974178): unconventional myosin-IXb isoform X1 [K10360]
125968706: LOW QUALITY PROTEIN: unconventional myosin-XV [K10361]
myo15aa (125983511): unconventional myosin-XV isoform X1 [K10361]
myo15b (125985784): unconventional myosin-XVB [K10361]
125971900: unconventional myosin-XVIIIa isoform X1 [K10362]
125979364: unconventional myosin-XVIIIb-like [K10362]
125981867: unconventional myosin-XVIIIa-like isoform X1 [K10362]
125970859: F-actin-capping protein subunit alpha-2-like isoform X1 [K10364]
125988953: F-actin-capping protein subunit alpha-1-like [K10364]
capzb (125977275): F-actin-capping protein subunit beta isoform X1 [K10365]
125970860: troponin I, slow skeletal muscle-like isoform X1 [K10371]
125970863: troponin I, slow skeletal muscle-like [K10371]
125970864: troponin I, slow skeletal muscle-like [K10371]
tnni1b (125977640): troponin I type 1b (skeletal, slow) [K10371]
tnni1a (125989146): troponin I, slow skeletal muscle [K10371]
125992418: troponin I, slow skeletal muscle-like [K10371]
tnnt1 (125983073): troponin T, slow skeletal muscle isoform X1 [K10372]
125990934: troponin T, slow skeletal muscle-like isoform X1 [K10372]
125967026: tropomyosin alpha-1 chain-like isoform X1 [K10373]
tpm1 (125971118): tropomyosin alpha-1 chain isoform X1 [K10373]
tpm4a (125973837): tropomyosin 4a isoform X1 [K10375]
125985221: tropomyosin alpha-4 chain-like isoform X1 [K10375]
tubg1 (125983862): tubulin gamma-1 chain [K10389]
tubd1 (125972109): tubulin delta chain isoform X1 [K10390]
tube1 (125986905): tubulin epsilon chain [K10391]
kif1aa (125970364): kinesin-like protein KIF1A isoform X1 [K10392]
kif1ab (125984992): kinesin-like protein KIF1A isoform X1 [K10392]
kif1b (125988604): kinesin-like protein KIF1B isoform X1 [K10392]
kif1ca (125991902): kinesin-like protein KIF1C isoform X1 [K10392]
125979747: kinesin-like protein KIF2A [K10393]
kif2c (125984754): kinesin-like protein KIF2C isoform X1 [K10393]
125993860: kinesin-like protein KIF2A isoform X1 [K10393]
kif3a (125984779): kinesin-like protein KIF3A [K10394]
kif4 (125982187): kinesin family member 4 [K10395]
kif5ab (125977192): kinesin heavy chain [K10396; EC 5.6.1.3]
125984624: kinesin-1 heavy chain isoform X1 [K10396; EC 5.6.1.3]
125986326: kinesin-1 heavy chain-like isoform X1 [K10396; EC 5.6.1.3]
kif5aa (125988076): kinesin family member 5Aa isoform X1 [K10396; EC 5.6.1.3]
kif6 (125980925): kinesin-like protein KIF6 isoform X1 [K10397]
kif11 (125978195): kinesin-like protein KIF11 [K10398]
kif15 (125980536): kinesin-like protein KIF15-A [K10400]
kif18a (125966866): kinesin-like protein KIF18A [K10401]
125978184: kinesin family member 20 [K10402]
kif20a (125981855): kinesin-like protein KIF20A isoform X1 [K10402]
zgc:56231 (125985776): kinesin-like protein KIF20A [K10402]
125991094: kinesin-like protein KIF20A isoform X1 [K10402]
kif22 (125991298): kinesin-like protein KIF22 [K10403]
kif26ba (125967708): kinesin-like protein KIF26B isoform X1 [K10404]
kif26ab (125980679): kinesin-like protein KIF26A isoform X1 [K10404]
125990240: kinesin-like protein KIF26B [K10404]
kifc1 (125987211): kinesin-like protein KIFC1 [K10405; EC 5.6.1.4]
kifc3 (125967429): kinesin-like protein KIFC3 isoform X1 [K10406]
125970629: uncharacterized protein LOC125970629 [K10406]
si:ch211-257p13.3 (125974793): kinesin-like protein KIFC3 isoform X1 [K10406]
klc3 (125971763): kinesin light chain 3 [K10407]
125972184: kinesin light chain 2-like isoform X1 [K10407]
125978771: kinesin light chain 1b isoform X1 [K10407]
klc1a (125980601): kinesin light chain 1 isoform X1 [K10407]
125965833: dynein axonemal heavy chain 10-like [K10408]
dnah6 (125968443): dynein axonemal heavy chain 6 [K10408]
dnah7 (125973468): dynein axonemal heavy chain 7 [K10408]
dnah5 (125974621): dynein axonemal heavy chain 5 [K10408]
si:dkey-233k19.3 (125975601): dynein axonemal heavy chain 11 [K10408]
dnah1 (125977183): dynein axonemal heavy chain 1 [K10408]
dnah2 (125981940): dynein axonemal heavy chain 2 [K10408]
125984560: dynein axonemal heavy chain 8-like [K10408]
dnah9l (125985106): dynein axonemal heavy chain 11 isoform X1 [K10408]
125988785: dynein axonemal heavy chain 12-like [K10408]
125988863: dynein axonemal heavy chain 12-like [K10408]
dnah9 (125991599): LOW QUALITY PROTEIN: dynein heavy chain 9, axonemal [K10408]
125994678: dynein axonemal heavy chain 10-like [K10408]
125976721: dynein, axonemal, intermediate chain 1, paralog 2 [K10409]
125976723: dynein axonemal intermediate chain 1-like isoform X1 [K10409]
125970444: axonemal dynein light intermediate polypeptide 1-like isoform X1 [K10410]
125974997: axonemal dynein light intermediate polypeptide 1-like isoform X1 [K10410]
125977871: axonemal dynein light intermediate polypeptide 1-like [K10410]
dnal1 (125980842): dynein axonemal light chain 1 isoform X1 [K10411]
125969551: dynein axonemal light chain 4 [K10412]
dync1h1 (125980448): cytoplasmic dynein 1 heavy chain 1 [K10413]
dync2h1 (125972185): LOW QUALITY PROTEIN: cytoplasmic dynein 2 heavy chain 1 [K10414]
dync1i2a (125973378): dynein, cytoplasmic 1, intermediate chain 2a isoform X1 [K10415]
125984693: dynein, cytoplasmic 1, intermediate chain 2a-like isoform X1 [K10415]
125986956: cytoplasmic dynein 1 intermediate chain 1 isoform X1 [K10415]
dync1li2 (125967323): cytoplasmic dynein 1 light intermediate chain 2 isoform X1 [K10416]
dync1li1 (125987362): cytoplasmic dynein 1 light intermediate chain 1 [K10416]
125978814: cytoplasmic dynein 2 light intermediate chain 1-like isoform X1 [K10417]
dynll2a (125971832): dynein, light chain, LC8-type 2a [K10418]
125982436: dynein light chain 2, cytoplasmic-like [K10418]
dynll1 (125994217): dynein light chain 1, cytoplasmic [K10418]
125970999: dynein light chain roadblock-type 2-like [K10419]
125971019: dynein light chain roadblock-type 2-like [K10419]
125977613: dynein light chain roadblock-type 1 [K10419]
dynlt3 (125973776): dynein light chain Tctex-type 3 [K10420]
125988480: dynein light chain Tctex-type 3-like isoform X1 [K10420]
dynlt1b (125990220): dynein light chain Tctex-type 1 [K10420]
dctn2 (125977863): dynactin subunit 2 [K10424]
dctn3 (125974969): dynactin subunit 3 isoform X1 [K10425]
dctn4 (125984514): dynactin subunit 4 isoform X1 [K10426]
dctn5 (125983548): dynactin subunit 5 isoform X1 [K10427]
dctn6 (125968539): dynactin subunit 6 [K10428]
125979522: dynein axonemal intermediate chain 2-like isoform X1 [K11143]
dnai2b (125980190): dynein axonemal intermediate chain 2 [K11143]
125989444: troponin C, skeletal muscle [K12042]
tnnc2.2 (125989446): troponin C, skeletal muscle [K12042]
125967196: troponin I, fast skeletal muscle-like [K12043]
125970312: troponin I, fast skeletal muscle-like [K12043]
125970316: troponin I, fast skeletal muscle-like [K12043]
125970318: troponin I type 2a (skeletal, fast), tandem duplicate 2 [K12043]
125970319: troponin I, fast skeletal muscle-like [K12043]
125970320: troponin I, fast skeletal muscle-like [K12043]
tnnt2d (125970866): troponin T2d, cardiac [K12045]
125977638: troponin T, cardiac muscle isoforms [K12045]
tnnt2a (125988779): troponin T type 2a (cardiac) [K12045]
tnnt2c (125992303): troponin T2c, cardiac [K12045]
125966787: troponin T, fast skeletal muscle isoforms-like isoform X1 [K12046]
125970232: troponin T, fast skeletal muscle isoforms-like [K12046]
acta2 (125991709): actin, aortic smooth muscle [K12313]
acta1b (125966802): actin alpha 1, skeletal muscle b [K12314]
125980381: actin, alpha cardiac muscle isoform X1 [K12314]
125980629: actin, alpha cardiac muscle 1 [K12314]
actc1a (125990104): actin, alpha cardiac muscle 1a [K12314]
myo10l3 (125973584): unconventional myosin-X-like [K12559]
myo10l1 (125980942): unconventional myosin-X isoform X1 [K12559]
myo10 (125984659): unconventional myosin-X [K12559]
myl13 (125984647): myosin, light chain 13 [K12749]
125979907: myosin light chain 4-like [K12750]
zgc:153867 (125988123): myosin light polypeptide 6 isoform X1 [K12751]
myl7 (125994207): myosin regulatory light chain 2, atrial isoform [K12754]
myl9b (125976841): myosin regulatory light polypeptide 9b [K12755]
myl12.2 (125984421): myosin, light chain 12, genome duplicate 2 [K12757]
myl12.1 (125986144): myosin, light chain 12, genome duplicate 1 [K12757]
mylpfa (125983729): myosin regulatory light chain 2, skeletal muscle [K12758]
mylpfb (125991041): myosin regulatory light chain 2, skeletal muscle [K12758]
stard9 (125980936): StAR-related lipid transfer protein 9 [K16491]
hook3 (125980000): protein Hook homolog 3 isoform X1 [K16536]
actr1b (125979398): actin related protein 1B [K16575]
actr10 (125990333): actin-related protein 10 [K16576]
125965846: BICD family-like cargo adapter [K16756]
si:ch211-235m3.5 (125972107): BICD family-like cargo adapter [K16756]
bicdl2 (125982692): BICD family-like cargo adapter [K16756]
125967350: kinesin-like protein KIF23 isoform X1 [K17387]
kif23 (125970243): kinesin-like protein KIF23 isoform X1 [K17387]
myo16 (125973599): unconventional myosin-XVI isoform X1 [K17481]
125985051: myosin-7-like isoform X1 [K17751]
125985052: myosin-7-like [K17751]
125985053: myosin-7 [K17751]
125985090: myosin-7-like [K17751]
125990476: myosin-6 [K17751]
kif13ba (125966664): kinesin-like protein KIF13B isoform X1 [K17914]
kif13a (125974959): kinesin-like protein KIF13A isoform X1 [K17914]
125990081: kinesin-like protein KIF13B isoform X1 [K17914]
kif14 (125968576): kinesin-like protein KIF14 isoform X1 [K17915]
kif16ba (125968481): kinesin-like protein KIF16B isoform X1 [K17916]
kif16bb (125978750): uncharacterized protein LOC125978750 isoform X1 [K17916]
kif7 (125967308): kinesin-like protein kif7 [K18806]
125987858: kinesin-like protein KIF3B [K20196]
125987859: kinesin-like protein KIF3B [K20196]
125980700: kinesin-like protein KIF3B [K20197]
125990126: kinesin-like protein KIF3C [K20197]
kif17 (125977657): kinesin-like protein KIF17 isoform X1 [K20198]
myo7ba (125970330): unconventional myosin-VIIa isoform X1 [K21868]
125984805: unconventional myosin-VIIb-like isoform X1 [K21868]
kif21a (125970418): kinesin-like protein KIF21A isoform X1 [K24185]
kif21b (125977866): kinesin-like protein KIF21B isoform X1 [K24185]
125991912: LOW QUALITY PROTEIN: kinesin-like protein KIF21A [K24185]
125965882: kinesin-like protein KIF27 [K24186]
125971314: myosin heavy chain, fast skeletal muscle-like isoform X1 [K24220]
myh7ba (125976880): myosin, heavy chain 7B, cardiac muscle, beta a [K24220]
125977082: myosin heavy chain, fast skeletal muscle isoform X1 [K24220]
125977083: myosin heavy chain, fast skeletal muscle-like isoform X1 [K24220]
125977084: myosin heavy chain, fast skeletal muscle-like [K24220]
125983604: myosin-4-like isoform X1 [K24220]
125983605: myosin heavy chain, fast skeletal muscle-like [K24220]
125983791: myosin heavy chain, fast skeletal muscle-like [K24220]
125983792: myosin heavy chain, fast skeletal muscle-like isoform X1 [K24220]
125983793: myosin heavy chain, fast skeletal muscle-like [K24220]
125991601: myosin-4-like isoform X1 [K24220]
dnai3 (125976132): dynein axonemal intermediate chain 3 isoform X1 [K24722]
kifap3a (125987198): kinesin-associated protein 3 [K25388]
dynlt5 (125985404): dynein light chain Tctex-type 5-A-like isoform X1 [K25421]
125982282: unconventional myosin-XIX [K25838]
kif19 (125991217): kinesin-like protein KIF19 isoform X1 [K26157]

The pathway described above: Motor proteins - Syngnathus scovelli (Gulf pipefish)
KEGG pathway sscv04814
Class: Cellular Processes > Cell motility
